Ubiquinone biosynthesis in Poecilia latipinna

Class: Cofactor biosynthesis. Proteins placed by automatic annotation (unreviewed entries).

Member: 2-methoxy-6-polyprenyl-1,4-benzoquinol methylase (EC 2.1.1.201). Genes: COQ5 (A0A3B3TRQ7)
  a 2-methoxy-6-(all-trans-polyprenyl)benzene-1,4-diol + S-adenosyl-L-methionine = a 5-methoxy-2-methyl-3-(all-trans-polyprenyl)benzene-1,4-diol + S-adenosyl-L-homocysteine + H(+) [RHEA:28286]
Member: 3-demethylubiquinol 3-O-methyltransferase (EC 2.1.1.64); polyprenyldihydroxybenzoate methyltransferase (EC 2.1.1.114). Genes: COQ3 (A0A3B3V4B1)
  a 3-demethylubiquinol + S-adenosyl-L-methionine = a ubiquinol + S-adenosyl-L-homocysteine + H(+) [RHEA:44380]
  a 3-demethylubiquinone + S-adenosyl-L-methionine = a ubiquinone + S-adenosyl-L-homocysteine [RHEA:81215]
  a 3,4-dihydroxy-5-(all-trans-polyprenyl)benzoate + S-adenosyl-L-methionine = a 4-hydroxy-3-methoxy-5-(all-trans-polyprenyl)benzoate + S-adenosyl-L-homocysteine + H(+) [RHEA:44452]
Member: 4-hydroxybenzoate polyprenyltransferase (EC 2.5.1.39). Genes: COQ2 (A0A3B3TPI8)
  an all-trans-polyprenyl diphosphate + 4-hydroxybenzoate = a 4-hydroxy-3-(all-trans-polyprenyl)benzoate + diphosphate [RHEA:44504]
  all-trans-decaprenyl diphosphate + 4-hydroxybenzoate = 4-hydroxy-3-(all-trans-decaprenyl)benzoate + diphosphate [RHEA:44564]
  all-trans-nonaprenyl diphosphate + 4-hydroxybenzoate = 4-hydroxy-3-(all-trans-nonaprenyl)benzoate + diphosphate [RHEA:17709]
Member: 4-hydroxybenzoate polyprenyltransferase (EC 2.5.1.39). Genes: ENSPLAG00000007090.1 (A0A3B3TVK2)
  all-trans-decaprenyl diphosphate + 4-hydroxybenzoate = 4-hydroxy-3-(all-trans-decaprenyl)benzoate + diphosphate [RHEA:44564]
  menadiol + (2E,6E,10E)-geranylgeranyl diphosphate = menaquinol-4 + diphosphate [RHEA:74083]
Member: 3-demethoxyubiquinol 3-hydroxylase (EC 1.14.99.60). Genes: COQ7 (A0A3B3TXW1)
  a 5-methoxy-2-methyl-3-(all-trans-polyprenyl)benzene-1,4-diol + AH2 + O2 = a 3-demethylubiquinol + A + H2O [RHEA:50908]
Member: 4-hydroxy-3-methoxy-5-polyprenylbenzoate decarboxylase (EC 4.1.1.130). Genes: COQ4 (A0A3B3UKJ5)
  a 4-hydroxy-3-methoxy-5-(all-trans-polyprenyl)benzoate + H(+) = a 2-methoxy-6-(all-trans-polyprenyl)phenol + CO2 [RHEA:81179]
Member: 2-methoxy-6-polyprenylphenol 4-hydroxylase (EC 1.14.15.46); 4-hydroxy-3-polyprenylbenzoate 5-hydroxylase (EC 1.14.15.45). Genes: COQ6 (A0A3B3UNY3)
  a 2-methoxy-6-(all-trans-polyprenyl)phenol + 2 reduced [2Fe-2S]-[ferredoxin] + O2 + 2 H(+) = a 2-methoxy-6-(all-trans-polyprenyl)benzene-1,4-diol + 2 oxidized [2Fe-2S]-[ferredoxin] + H2O [RHEA:81183]
  a 4-hydroxy-3-(all-trans-polyprenyl)benzoate + 2 reduced [2Fe-2S]-[ferredoxin] + O2 + 2 H(+) = a 3,4-dihydroxy-5-(all-trans-polyprenyl)benzoate + 2 oxidized [2Fe-2S]-[ferredoxin] + H2O [RHEA:81195]
Other members. Genes: COQ8A (A0A3B3TG59), ENSPLAG00000019759.1 (A0A3B3UQV7)
